Carbohydrate-active enzymes of one genome, by CAZy family (locus or protein name [GenBank protein]).
Glycoside Hydrolases (GH) in 31 proteins; GlycosylTransferases (GT) in 36 proteins; Polysaccharide Lyases (PL) in 2 proteins; Carbohydrate Esterases (CE) in 3 proteins; Carbohydrate-Binding Modules (CBM) in 7 proteins

GH1
  NMD69_02230 [XEH63340.1]
GH2
  NMD69_07745 [XEH64300.1]
GH3
  NMD69_05765 (BglX) [XEH63928.1]
  NMD69_09000 (NagZ) [XEH61541.1]
GH4
  NMD69_02060 [XEH63309.1]
  NMD69_07825 [XEH64313.1]
GH8
  NMD69_00510 (BcsZ) [XEH63023.1]
GH13
  NMD69_08035 [XEH64351.1]
GH20
  NMD69_04230 [XEH64487.1]
GH23
  NMD69_12390 (MltF) [XEH62142.1]
  NMD69_15350 (MltC) [XEH62669.1]
  NMD69_03990 [XEH63642.1]
  NMD69_13490 (SltY) [XEH64589.1]
  NMD69_03745 [XEH63604.1]
  NMD69_09130 [XEH61566.1]
GH23+CBM50+CBM50
  NMD69_02960 (MltD) [XEH63469.1]
GH73
  NMD69_10640 (FlgJ) [XEH61836.1]
GH77
  NMD69_00875 (MalQ) [XEH63091.1]
GH102
  NMD69_12655 (MltA) [XEH62195.1]
GH103
  NMD69_04745 (MltB) [XEH63772.1]
GH105
  NMD69_04645 [XEH63753.1]
GH108
  NMD69_05210 [XEH63836.1]
  NMD69_04930 [XEH63802.1]
GH154
  NMD69_04660 [XEH63756.1]
GH186
  NMD69_11015 [XEH61899.1]
GHnc
  NMD69_17255 [XEH64641.1]
  NMD69_13830 [XEH62396.1]
  NMD69_06935 (MltG) [XEH64152.1]
GT2
  NMD69_00500 (BcsA) [XEH63021.1]
  NMD69_11010 (MdoH) [XEH61898.1]
  NMD69_07765 [XEH64303.1]
  NMD69_16355 [XEH62841.1]
  NMD69_10850 [XEH61869.1]
  NMD69_10810 [XEH61863.1]
  NMD69_07730 [XEH64297.1]
  NMD69_10420 (ArnC) [XEH61797.1]
GT4
  NMD69_16320 [XEH62834.1]
  NMD69_16345 [XEH62839.1]
  NMD69_16340 [XEH62838.1]
  NMD69_16325 [XEH62835.1]
GT5
  NMD69_00850 (GlgA) [XEH63086.1]
GT9
  NMD69_16335 (RfaQ) [XEH62837.1]
  NMD69_16300 (RfaF) [XEH62830.1]
  NMD69_16305 (RfaC) [XEH62831.1]
GT19
  NMD69_12500 (LpxB) [XEH62164.1]
GT25
  NMD69_10815 (fragment) [XEH61864.1]
GT26
  NMD69_16140 (RffM) [XEH62799.1]
GT30
  NMD69_16350 (WaaA) [XEH62840.1]
GT35
  NMD69_03875 (GlgP) [XEH63619.1]
  NMD69_00880 (MalP) [XEH63092.1]
  NMD69_00845 (GlgP) [XEH64456.1]
GT51
  NMD69_12755 (MrcB) [XEH62210.1]
  NMD69_13550 (MtgA) [XEH62347.1]
  NMD69_01020 (MrcA) [XEH63120.1]
GT52
  NMD69_10805 [XEH61862.1]
GT56
  NMD69_16150 [XEH62801.1]
GT73
  NMD69_16310 [XEH62832.1]
GT82
  NMD69_10775 [XEH61857.1]
GT83
  NMD69_10405 (ArnT) [XEH61794.1]
GT119
  NMD69_04040 (MrdB) [XEH63652.1]
  NMD69_13045 (FtsW) [XEH64582.1]
GT120
  NMD69_16145 (WzyE) [XEH62800.1]
GT121
  NMD69_16315 [XEH62833.1]
GT129
  NMD69_10855 [XEH61870.1]
PL8
  NMD69_02485 [XEH63388.1]
  NMD69_02480 [XEH63387.1]
CE9
  NMD69_04640 (NagA) [XEH64492.1]
  NMD69_04200 (NagA) [XEH63676.1]
CE11
  NMD69_13010 (LpxC) [XEH62257.1]
CBM34+GH13
  NMD69_11940 (MalZ) [XEH62061.1]
CBM48+GH13
  NMD69_00865 (GlgB) [XEH63089.1]
  NMD69_00860 (GlgX) [XEH63088.1]
CBM50
  NMD69_14910 (AmiB) [XEH64608.1]
  NMD69_09830 (MepM) [XEH61694.1]
  NMD69_02690 (NlpD) [XEH63427.1]

Together, these records describe Edwardsiella tarda GT21.